A KEGG organism pathway
Organism: Corynebacterium urogenitale (Prokaryotes > Bacteria > Actinomycetota > Corynebacterium)
Projected from a reference pathway through KEGG orthologs, so not all of it need apply to this organism.

## Reaction sequence 1
(1) 5-Phospho-alpha-D-ribose 1-diphosphate + L-Glutamine => 5-Phosphoribosylamine. 5-Phosphoribosylamine + Diphosphate + L-Glutamate <=> L-Glutamine + 5-Phospho-alpha-D-ribose 1-diphosphate + H2O (R01072, EC 2.4.2.14). Catalysed by amidophosphoribosyltransferase: purF (CUROG_02055).
(2) 5-Phosphoribosylamine => 5'-Phosphoribosylglycinamide. ATP + 5-Phosphoribosylamine + Glycine <=> ADP + Orthophosphate + 5'-Phosphoribosylglycinamide (R04144, EC 6.3.4.13). Catalysed by phosphoribosylamine---glycine ligase: purD (CUROG_02000).
(3) 5'-Phosphoribosylglycinamide => 5'-Phosphoribosyl-N-formylglycinamide. 10-Formyltetrahydrofolate + 5'-Phosphoribosylglycinamide <=> Tetrahydrofolate + 5'-Phosphoribosyl-N-formylglycinamide (R04325, EC 2.1.2.2). Catalysed by phosphoribosylglycinamide formyltransferase 1: purN (CUROG_07820). Alternatively: Formate + ATP + 5'-Phosphoribosylglycinamide <=> ADP + Orthophosphate + 5'-Phosphoribosyl-N-formylglycinamide (R06974, EC 6.3.1.21). Catalysed by phosphoribosylglycinamide formyltransferase 2: purT1 (CUROG_01500).
(4) 5'-Phosphoribosyl-N-formylglycinamide => 2-(Formamido)-N1-(5'-phosphoribosyl)acetamidine. ATP + 5'-Phosphoribosyl-N-formylglycinamide + L-Glutamine + H2O <=> ADP + Orthophosphate + 2-(Formamido)-N1-(5'-phosphoribosyl)acetamidine + L-Glutamate (R04463, EC 6.3.5.3). Catalysed by phosphoribosylformylglycinamidine synthase subunit PurS: CUROG_02030; phosphoribosylformylglycinamidine synthase subunit PurQ / glutaminase: purQ (CUROG_02035); phosphoribosylformylglycinamidine synthase subunit PurL: purL (CUROG_02040).
(5) 2-(Formamido)-N1-(5'-phosphoribosyl)acetamidine => Aminoimidazole ribotide. ATP + 2-(Formamido)-N1-(5'-phosphoribosyl)acetamidine <=> ADP + Orthophosphate + Aminoimidazole ribotide (R04208, EC 6.3.3.1). Catalysed by phosphoribosylformylglycinamidine cyclo-ligase: purM (CUROG_02060).
(6) Aminoimidazole ribotide => 5-Carboxyamino-1-(5-phospho-D-ribosyl)imidazole. ATP + Aminoimidazole ribotide + HCO3- <=> ADP + Orthophosphate + 5-Carboxyamino-1-(5-phospho-D-ribosyl)imidazole (R07404, EC 6.3.4.18). Catalysed by 5-(carboxyamino)imidazole ribonucleotide synthase: purK (CUROG_08170).
(7) 5-Carboxyamino-1-(5-phospho-D-ribosyl)imidazole <=> 1-(5-Phospho-D-ribosyl)-5-amino-4-imidazolecarboxylate (R07405, EC 5.4.99.18). Catalysed by 5-(carboxyamino)imidazole ribonucleotide mutase: purE (CUROG_08165).
(8) 1-(5-Phospho-D-ribosyl)-5-amino-4-imidazolecarboxylate <=> 1-(5'-Phosphoribosyl)-5-amino-4-(N-succinocarboxamide)-imidazole. ATP + 1-(5-Phospho-D-ribosyl)-5-amino-4-imidazolecarboxylate + L-Aspartate <=> ADP + Orthophosphate + 1-(5'-Phosphoribosyl)-5-amino-4-(N-succinocarboxamide)-imidazole (R04591, EC 6.3.2.6). Catalysed by phosphoribosylaminoimidazole-succinocarboxamide synthase: purC (CUROG_02015).
(9) 1-(5'-Phosphoribosyl)-5-amino-4-(N-succinocarboxamide)-imidazole <=> 1-(5'-Phosphoribosyl)-5-amino-4-imidazolecarboxamide. 1-(5'-Phosphoribosyl)-5-amino-4-(N-succinocarboxamide)-imidazole <=> Fumarate + 1-(5'-Phosphoribosyl)-5-amino-4-imidazolecarboxamide (R04559, EC 4.3.2.2). Catalysed by adenylosuccinate lyase: purB (CUROG_02010).
(10) 1-(5'-Phosphoribosyl)-5-amino-4-imidazolecarboxamide => 1-(5'-Phosphoribosyl)-5-formamido-4-imidazolecarboxamide. 10-Formyltetrahydrofolate + 1-(5'-Phosphoribosyl)-5-amino-4-imidazolecarboxamide <=> Tetrahydrofolate + 1-(5'-Phosphoribosyl)-5-formamido-4-imidazolecarboxamide (R04560, EC 2.1.2.3). Catalysed by phosphoribosylaminoimidazolecarboxamide formyltransferase / IMP cyclohydrolase: purH (CUROG_07815).
(11) 1-(5'-Phosphoribosyl)-5-formamido-4-imidazolecarboxamide <=> IMP. IMP + H2O <=> 1-(5'-Phosphoribosyl)-5-formamido-4-imidazolecarboxamide (R01127, EC 3.5.4.10). Catalysed by phosphoribosylaminoimidazolecarboxamide formyltransferase / IMP cyclohydrolase: purH.

## Reaction sequence 2
(1) IMP => Xanthosine 5'-phosphate. IMP + NAD+ + H2O <=> Xanthosine 5'-phosphate + NADH + H+ (R01130, EC 1.1.1.205). Catalysed by IMP dehydrogenase: CUROG_08505, guaB (CUROG_08510).
(2) Xanthosine 5'-phosphate => GMP. ATP + Xanthosine 5'-phosphate + Ammonia <=> AMP + Diphosphate + GMP (R01230, EC 6.3.5.2). Catalysed by GMP synthase (glutamine-hydrolysing): guaA2 (CUROG_04970), guaA3 (CUROG_08500). Alternatively: ATP + Xanthosine 5'-phosphate + L-Glutamine + H2O <=> AMP + Diphosphate + GMP + L-Glutamate (R01231, EC 6.3.5.2). Catalysed by GMP synthase (glutamine-hydrolysing): guaA2, guaA3.
(3) GMP <=> GDP. ATP + GMP <=> ADP + GDP (R00332, EC 2.7.4.8). Catalysed by guanylate kinase: gmk (CUROG_05180).
(4) GDP <=> GTP. ATP + GDP <=> ADP + GTP (R00330, EC 2.7.4.6). Catalysed by nucleoside-diphosphate kinase: ndk (CUROG_03020).

## Reaction sequence 3
(1) IMP => N6-(1,2-Dicarboxyethyl)-AMP. GTP + IMP + L-Aspartate <=> GDP + Orthophosphate + N6-(1,2-Dicarboxyethyl)-AMP (R01135, EC 6.3.4.4). Catalysed by adenylosuccinate synthase: purA (CUROG_01465).
(2) N6-(1,2-Dicarboxyethyl)-AMP => AMP. N6-(1,2-Dicarboxyethyl)-AMP <=> Fumarate + AMP (R01083, EC 4.3.2.2). Catalysed by adenylosuccinate lyase: purB.
(3) AMP <=> ADP. ATP + AMP <=> 2 ADP (R00127, EC 2.7.4.3). Catalysed by adenylate kinase: adk (CUROG_08705).
(4) ADP <=> ATP. ATP + NDP <=> ADP + Nucleoside triphosphate (R00331, EC 2.7.4.6). Catalysed by nucleoside-diphosphate kinase: ndk.

## Reaction sequence 4
(1) ADP => dADP. dADP + Thioredoxin disulfide + H2O <=> Thioredoxin + ADP (R02017, EC 1.17.4.1). Catalysed by ribonucleoside-diphosphate reductase alpha chain: nrdE2 (CUROG_02680); ribonucleoside-diphosphate reductase beta chain: nrdF2 (CUROG_02690).
(2) dADP <=> dATP. ATP + dADP <=> ADP + dATP (R01137, EC 2.7.4.6). Catalysed by nucleoside-diphosphate kinase: ndk.
(3) New starting compound: GDP => dGDP. dGDP + Thioredoxin disulfide + H2O <=> GDP + Thioredoxin (R02019, EC 1.17.4.1). Catalysed by ribonucleoside-diphosphate reductase alpha chain: nrdE2; ribonucleoside-diphosphate reductase beta chain: nrdF2.
(4) dGDP <=> dGTP. ATP + dGDP <=> ADP + dGTP (R01857, EC 2.7.4.6). Catalysed by nucleoside-diphosphate kinase: ndk.
(5) New starting compound: CDP => dCDP. dCDP + Thioredoxin disulfide + H2O <=> Thioredoxin + CDP (R02024, EC 1.17.4.1). Catalysed by ribonucleoside-diphosphate reductase alpha chain: nrdE2; ribonucleoside-diphosphate reductase beta chain: nrdF2.
(6) dCDP => dCTP. ATP + dCDP <=> ADP + dCTP (R02326, EC 2.7.4.6). Catalysed by nucleoside-diphosphate kinase: ndk.
(7) New starting compound: UDP => dUDP. dUDP + Thioredoxin disulfide + H2O <=> Thioredoxin + UDP (R02018, EC 1.17.4.1). Catalysed by ribonucleoside-diphosphate reductase alpha chain: nrdE2; ribonucleoside-diphosphate reductase beta chain: nrdF2.
(8) dUDP => dUTP. ATP + dUDP <=> ADP + dUTP (R02331, EC 2.7.4.6). Catalysed by nucleoside-diphosphate kinase: ndk.

## Further reactions
- Adenosine => Inosine. Adenosine + H2O <=> Inosine + Ammonia (R01560, EC 3.5.4.4). Catalysed by adenosine deaminase: add2 (CUROG_08325); purine-nucleoside/S-methyl-5'-thioadenosine phosphorylase / adenosine deaminase: yfiH (CUROG_03875).
- Inosine <=> Hypoxanthine. Inosine + Orthophosphate <=> Hypoxanthine + alpha-D-Ribose 1-phosphate (R01863, EC 2.4.2.1). Catalysed by purine-nucleoside phosphorylase: punA (CUROG_08245); purine-nucleoside/S-methyl-5'-thioadenosine phosphorylase / adenosine deaminase: yfiH.
- Guanosine <=> Guanine. Guanosine + Orthophosphate <=> Guanine + alpha-D-Ribose 1-phosphate (R02147, EC 2.4.2.1). Catalysed by purine-nucleoside phosphorylase: punA; purine-nucleoside/S-methyl-5'-thioadenosine phosphorylase / adenosine deaminase: yfiH.
- D-Ribose 5-phosphate => 5-Phospho-alpha-D-ribose 1-diphosphate. ATP + D-Ribose 5-phosphate <=> AMP + 5-Phospho-alpha-D-ribose 1-diphosphate (R01049, EC 2.7.6.1). Catalysed by ribose-phosphate pyrophosphokinase: prs (CUROG_07510).
- 1-(5'-Phosphoribosyl)-5-amino-4-imidazolecarboxamide <=> 5-Amino-4-imidazolecarboxyamide. 1-(5'-Phosphoribosyl)-5-amino-4-imidazolecarboxamide + Diphosphate <=> 5-Amino-4-imidazolecarboxyamide + 5-Phospho-alpha-D-ribose 1-diphosphate (R04378, EC 2.4.2.7). Catalysed by adenine phosphoribosyltransferase: apt (CUROG_05335).
- Hypoxanthine => IMP. IMP + Diphosphate <=> Hypoxanthine + 5-Phospho-alpha-D-ribose 1-diphosphate (R01132, EC 2.4.2.8). Catalysed by hypoxanthine phosphoribosyltransferase: hpt (CUROG_01700).
- Adenine <=> Deoxyadenosine. Deoxyadenosine + Orthophosphate <=> Adenine + 2-Deoxy-D-ribose 1-phosphate (R02557, EC 2.4.2.1). Catalysed by purine-nucleoside phosphorylase: punA.
- dAMP <=> dADP. ATP + dAMP <=> ADP + dADP (R01547, EC 2.7.4.3). Catalysed by adenylate kinase: adk.
- Deoxyadenosine => Deoxyinosine. Deoxyadenosine + H2O <=> Deoxyinosine + Ammonia (R02556, EC 3.5.4.4). Catalysed by adenosine deaminase: add2.
- Deoxyinosine <=> Hypoxanthine. Deoxyinosine + Orthophosphate <=> Hypoxanthine + 2-Deoxy-D-ribose 1-phosphate (R02748, EC 2.4.2.1). Catalysed by purine-nucleoside phosphorylase: punA.
- AMP <=> Adenine. AMP + Diphosphate <=> Adenine + 5-Phospho-alpha-D-ribose 1-diphosphate (R00190, EC 2.4.2.7). Catalysed by adenine phosphoribosyltransferase: apt.
- Inosine => Hypoxanthine. Inosine + H2O <=> Hypoxanthine + D-Ribose (R01770, EC 3.2.2.1, 3.2.2.2). Catalysed by purine nucleosidase: rihC (CUROG_01475); inosine/uridine nucleosidase: rihA (CUROG_10430).
- Adenosine => Adenine. Adenosine + H2O <=> Adenine + D-Ribose (R01245, EC 3.2.2.1). Catalysed by purine nucleosidase: rihC.
- Adenosine <=> Adenine. Adenosine + Orthophosphate <=> Adenine + alpha-D-Ribose 1-phosphate (R01561, EC 2.4.2.1). Catalysed by purine-nucleoside phosphorylase: punA; purine-nucleoside/S-methyl-5'-thioadenosine phosphorylase / adenosine deaminase: yfiH.
- Xanthine => Xanthosine 5'-phosphate. Xanthosine 5'-phosphate + Diphosphate <=> Xanthine + 5-Phospho-alpha-D-ribose 1-diphosphate (R02142, EC 2.4.2.8). Catalysed by hypoxanthine phosphoribosyltransferase: hpt.
- Xanthosine => Xanthine. Xanthosine + H2O <=> Xanthine + D-Ribose (R02143, EC 3.2.2.1). Catalysed by purine nucleosidase: rihC.
- Xanthosine <=> Xanthine. Xanthosine + Orthophosphate <=> Xanthine + alpha-D-Ribose 1-phosphate (R02297, EC 2.4.2.1). Catalysed by purine-nucleoside phosphorylase: punA.
- Urea => HCO3- + Ammonia. Urea + 2 H2O <=> HCO3- + 2 Ammonia (R13420, EC 3.5.1.5). Catalysed by urease subunit beta: ureB (CUROG_09430); urease subunit gamma: ureA (CUROG_09445).
- ADP => P1,P4-Bis(5'-adenosyl)tetraphosphate. ADP + ATP <=> Orthophosphate + P1,P4-Bis(5'-adenosyl)tetraphosphate (R00126, EC 2.7.7.53). Catalysed by ATP adenylyltransferase: CUROG_05420.
- ATP => 3',5'-Cyclic AMP. ATP <=> 3',5'-Cyclic AMP + Diphosphate (R00089, EC 4.6.1.1). Catalysed by adenylate cyclase: cyaB (CUROG_09630).
- Guanosine => Guanine. Guanosine + H2O <=> Guanine + D-Ribose (R01677, EC 3.2.2.1). Catalysed by purine nucleosidase: rihC.
- Guanine => GMP. GMP + Diphosphate <=> Guanine + 5-Phospho-alpha-D-ribose 1-diphosphate (R01229, EC 2.4.2.8). Catalysed by hypoxanthine phosphoribosyltransferase: hpt.
- dGTP => dGMP. dGTP + H2O <=> dGMP + Diphosphate (R01855, EC 3.6.1.-). Catalysed by XTP/dITP diphosphohydrolase: rdgB (CUROG_02775).
- dGMP <=> dGDP. ATP + dGMP <=> ADP + dGDP (R02090, EC 2.7.4.8). Catalysed by guanylate kinase: gmk.
- N6-Succino-2-amino-2'-deoxyadenylate => dZMP. N6-Succino-2-amino-2'-deoxyadenylate <=> dZMP + Fumarate (R12851, EC 4.3.2.2). Catalysed by adenylosuccinate lyase: purB.
- dZMP => dZDP. dZMP + ATP <=> dZDP + ADP (R12852, EC 2.7.4.8). Catalysed by guanylate kinase: gmk.
- dZDP => dZTP. dZDP + ATP <=> dZTP + ADP (R12853, EC 2.7.4.6). Catalysed by nucleoside-diphosphate kinase: ndk.
- Deoxyguanosine <=> Guanine. Deoxyguanosine + Orthophosphate <=> Guanine + 2-Deoxy-D-ribose 1-phosphate (R01969, EC 2.4.2.1). Catalysed by purine-nucleoside phosphorylase: punA.
- dGTP => Deoxyguanosine. dGTP + H2O <=> Deoxyguanosine + Triphosphate (R01856, EC 3.1.5.1). Catalysed by dGTPase: dgt (CUROG_03340).
- GTP => Guanosine 3'-diphosphate 5'-triphosphate. ATP + GTP <=> AMP + Guanosine 3'-diphosphate 5'-triphosphate (R00429, EC 2.7.6.5). Catalysed by GTP diphosphokinase / guanosine-3',5'-bis(diphosphate) 3'-diphosphatase: relA (CUROG_05330).
- Guanosine 3'-diphosphate 5'-triphosphate <=> Guanosine 3',5'-bis(diphosphate). Guanosine 3'-diphosphate 5'-triphosphate + H2O <=> Guanosine 3',5'-bis(diphosphate) + Orthophosphate (R03409, EC 3.6.1.11, 3.6.1.40). Catalysed by exopolyphosphatase / guanosine-5'-triphosphate,3'-diphosphate pyrophosphatase: gppA1 (CUROG_07440), gppA2 (CUROG_09310).
- Guanosine 3',5'-bis(diphosphate) <=> GDP. Guanosine 3',5'-bis(diphosphate) + H2O <=> GDP + Diphosphate (R00336, EC 3.1.7.2). Catalysed by GTP diphosphokinase / guanosine-3',5'-bis(diphosphate) 3'-diphosphatase: relA.
- GTP => 3',5'-Cyclic GMP. GTP <=> 3',5'-Cyclic GMP + Diphosphate (R00434, EC 4.6.1.1). Catalysed by adenylate cyclase: cyaB.
- IDP <=> ITP. ATP + IDP <=> ADP + ITP (R00722, EC 2.7.4.6). Catalysed by nucleoside-diphosphate kinase: ndk.
- ITP => IMP. ITP + H2O <=> IMP + Diphosphate (R00720, EC 3.6.1.66). Catalysed by XTP/dITP diphosphohydrolase: rdgB.
- alpha-D-Ribose 1-phosphate <=> D-Ribose 5-phosphate (R01057, EC 5.4.2.2). Catalysed by phosphoglucomutase: pgm (CUROG_02635).
- XTP => Xanthosine 5'-phosphate. XTP + H2O <=> Xanthosine 5'-phosphate + Diphosphate (R02720, EC 3.6.1.66). Catalysed by XTP/dITP diphosphohydrolase: rdgB.
- dIDP <=> dITP. ATP + dIDP <=> ADP + dITP (R03530, EC 2.7.4.6). Catalysed by nucleoside-diphosphate kinase: ndk.
- dITP => 2'-Deoxyinosine 5'-phosphate. dITP + H2O <=> 2'-Deoxyinosine 5'-phosphate + Diphosphate (R03531, EC 3.6.1.66). Catalysed by XTP/dITP diphosphohydrolase: rdgB.
- Sulfate => Adenylyl sulfate. ATP + Sulfate <=> Diphosphate + Adenylyl sulfate (R00529, EC 2.7.7.4). Catalysed by sulfate adenylyltransferase subunit 1: cysNC (CUROG_01555); sulfate adenylyltransferase subunit 2: cysD (CUROG_01550).
- Adenylyl sulfate => P1,P4-Bis(5'-adenosyl)tetraphosphate. Adenylyl sulfate + ATP <=> Sulfate + P1,P4-Bis(5'-adenosyl)tetraphosphate (R01618, EC 2.7.7.53). Catalysed by ATP adenylyltransferase: CUROG_05420.

The pathway described above: Purine metabolism - Corynebacterium urogenitale
KEGG pathway cuo00230
Class: Metabolism > Nucleotide metabolism

## Modules complete in this genome
- De novo purine biosynthesis, PRPP + glutamine => IMP (M00048)
- Adenine ribonucleotide biosynthesis, IMP => ADP,ATP (M00049)
- Guanine ribonucleotide biosynthesis, IMP => GDP,GTP (M00050)
- Deoxyribonucleotide biosynthesis, ADP/GDP/CDP/UDP => dATP/dGTP/dCTP/dUTP (M00053)
- PRPP biosynthesis, ribose-5P => PRPP (M00005)
